Organism: Constantimarinum furrinae. Proteins placed by automatic annotation (unreviewed entries).

Sub-pathway: L-histidine from 5-phospho-alpha-D-ribose 1-diphosphate
Step 1 of 9: ATP phosphoribosyltransferase (EC 2.4.2.17). Genes: hisG (ALE3EI_2151, A0A7G8PWI0)
  1-(5-phospho-beta-D-ribosyl)-ATP + diphosphate = 5-phospho-alpha-D-ribose 1-diphosphate + ATP [RHEA:18473]
Step 3 of 9: phosphoribosyl-AMP cyclohydrolase (EC 3.5.4.19); phosphoribosyl-ATP diphosphatase (EC 3.6.1.31). Genes: hisI (ALE3EI_2158, A0A7G8PWI7)
  1-(5-phospho-beta-D-ribosyl)-5'-AMP + H2O = 1-(5-phospho-beta-D-ribosyl)-5-[(5-phospho-beta-D-ribosylamino)methylideneamino]imidazole-4-carboxamide [RHEA:20049]
  1-(5-phospho-beta-D-ribosyl)-ATP + H2O = 1-(5-phospho-beta-D-ribosyl)-5'-AMP + diphosphate + H(+) [RHEA:22828]
Step 4 of 9: 1-(5-phosphoribosyl)-5-[(5-phosphoribosylamino)methylideneamino]imidazole-4-carboxamide isomerase (EC 5.3.1.16). Genes: hisA (ALE3EI_2156, A0A7G8PWI5)
  1-(5-phospho-beta-D-ribosyl)-5-[(5-phospho-beta-D-ribosylamino)methylideneamino]imidazole-4-carboxamide = 5-[(5-phospho-1-deoxy-D-ribulos-1-ylimino)methylamino]-1-(5-phospho-beta-D-ribosyl)imidazole-4-carboxamide [RHEA:15469]
Step 5 of 9: imidazole glycerol-phosphate synthase (EC 4.3.2.10). Genes: hisF (ALE3EI_2157, A0A7G8PWI6)
  5-[(5-phospho-1-deoxy-D-ribulos-1-ylimino)methylamino]-1-(5-phospho-beta-D-ribosyl)imidazole-4-carboxamide + L-glutamine = D-erythro-1-(imidazol-4-yl)glycerol 3-phosphate + 5-amino-1-(5-phospho-beta-D-ribosyl)imidazole-4-carboxamide + L-glutamate + H(+) [RHEA:24793]
Step 5 of 9: imidazole glycerol-phosphate synthase (EC 4.3.2.10); glutaminase (EC 3.5.1.2). Genes: hisH (ALE3EI_2155, A0A7G8PWI4)
  5-[(5-phospho-1-deoxy-D-ribulos-1-ylimino)methylamino]-1-(5-phospho-beta-D-ribosyl)imidazole-4-carboxamide + L-glutamine = D-erythro-1-(imidazol-4-yl)glycerol 3-phosphate + 5-amino-1-(5-phospho-beta-D-ribosyl)imidazole-4-carboxamide + L-glutamate + H(+) [RHEA:24793]
  L-glutamine + H2O = L-glutamate + NH4(+) [RHEA:15889]
Step 6 of 9: imidazoleglycerol-phosphate dehydratase (EC 4.2.1.19); histidinol-phosphatase (EC 3.1.3.15). Genes: hisB (ALE3EI_2154, A0A7G8PWI3)
  D-erythro-1-(imidazol-4-yl)glycerol 3-phosphate = 3-(imidazol-4-yl)-2-oxopropyl phosphate + H2O [RHEA:11040]
  L-histidinol phosphate + H2O = L-histidinol + phosphate [RHEA:14465]
Step 7 of 9: histidinol-phosphate transaminase (EC 2.6.1.9). Genes: hisC (ALE3EI_2153, A0A7G8PWI2)
  L-histidinol phosphate + 2-oxoglutarate = 3-(imidazol-4-yl)-2-oxopropyl phosphate + L-glutamate [RHEA:23744]
Step 9 of 9: histidinol dehydrogenase (EC 1.1.1.23). Genes: hisD (ALE3EI_2152, A0A7G8PWI1)
  L-histidinol + 2 NAD(+) + H2O = L-histidine + 2 NADH + 3 H(+) [RHEA:20641]

Pathway: L-histidine biosynthesis (amino-acid biosynthesis) in Constantimarinum furrinae.
